Organism: Oleiagrimonas soli. Proteins placed by automatic annotation (unreviewed entries).

Sub-pathway: pyridoxine 5'-phosphate from D-erythrose 4-phosphate
Step 3 of 5: phosphoserine transaminase (EC 2.6.1.52). Genes: serC (LF63_0108540, A0A099CXE6)
  4-(phosphooxy)-L-threonine + 2-oxoglutarate = (R)-3-hydroxy-2-oxo-4-phosphooxybutanoate + L-glutamate [RHEA:16573]
  O-phospho-L-serine + 2-oxoglutarate = 3-phosphooxypyruvate + L-glutamate [RHEA:14329]
Step 4 of 5: 4-hydroxythreonine-4-phosphate dehydrogenase (EC 1.1.1.262). Genes: pdxA (LF63_0112380, A0A099CTH6)
  4-(phosphooxy)-L-threonine + NAD(+) = 3-amino-2-oxopropyl phosphate + CO2 + NADH [RHEA:32275]
Step 5 of 5: pyridoxine 5'-phosphate synthase (EC 2.6.99.2). Genes: pdxJ (LF63_0100495, A0A099CZZ0)
  3-amino-2-oxopropyl phosphate + 1-deoxy-D-xylulose 5-phosphate = pyridoxine 5'-phosphate + phosphate + 2 H2O + H(+) [RHEA:15265]

Pathway: pyridoxine 5'-phosphate biosynthesis (cofactor biosynthesis) in Oleiagrimonas soli.
